One subsystem of EMBL GEMs Methyloglobulus morosus KoM1, a genome-scale metabolic model of Methyloglobulus morosus KoM1: 4 reactions and 4 genes.
The model file names no subsystems; reactions are grouped by the subsystem or pathway that their identifiers have in BiGG, VMH, KEGG or MetaCyc, so a group may be only a fragment of its pathway.

1. DCMP deaminase, EC 3.5.4.12
   DCMP + H+ + H2O <=> DUMP + Ammonium  (cytosol)
   Genes: WP_082458429.1

2. DCTP deaminase, EC 3.5.4.13
   CTP + H+ + H2O => Ammonium + UTP  (cytosol)
   Genes: WP_036307240.1

3. Nucleoside-triphosphatase (UTP), EC 3.6.1.5
   H2O + UTP => H+ + Phosphate + UDP  (cytosol)
   Genes: WP_023495262.1

4. Pyruvate kinase(5), EC 2.7.1.40
   H+ + IDP + Phosphoenolpyruvate => ITP + Pyruvate  (cytosol)
   Genes: WP_023494297.1

Genes: WP_082458429.1, WP_036307240.1, WP_023495262.1, WP_023494297.1

Subsystem: Pyrimidine metabolism